Pathway: Vitamin digestion and absorption - Macaca thibetana thibetana (Pere David's macaque)
KEGG pathway mthb04977
Organism: Macaca thibetana thibetana (Pere David's macaque) (Eukaryotes > Animals > Mammals > Primates)
Projected from a reference pathway through KEGG orthologs, so not all of it need apply to this organism.
Class: Organismal Systems > Digestive system

## Interactions and regulation (reference wiring, genes placed by orthology)
Key: -> activation, -| inhibition, => induced expression, =| repressed expression, --- binding, -+- dissociation, ..> indirect effect, -/- lost interaction, ... state change.
CUBN --- AMN
Cyanocobalamin/Methylcobalamin/Cobamide coenzyme --- the complex of CBLIF + CUBN
CBLIF --- Cyanocobalamin/Methylcobalamin/Cobamide coenzyme
CBLIF -+- Cyanocobalamin/Methylcobalamin/Cobamide coenzyme
Cyanocobalamin/Methylcobalamin/Cobamide coenzyme --- MMACHC
TCN2 --- Cyanocobalamin/Methylcobalamin/Cobamide coenzyme
Retinol --- RBP2

## Genes
LRAT (126955082): phosphatidylcholine-retinol O-acyltransferase [K00678; EC 2.3.1.135]
BTD (126946874): biotinidase [K01435; EC 3.5.1.12]
ABCC1 (126944509): multidrug resistance-associated protein 1 [K05665; EC 7.6.2.3]
ABCD4 (126959511): lysosomal cobalamin transporter ABCD4 isoform X1 [K05678; EC 7.6.2.8]
APOA1 (126936335): apolipoprotein A-I [K08757]
APOA4 (126936333): apolipoprotein A-IV [K08760]
AWAT2 (126946200): diacylglycerol O-acyltransferase 2-like protein 4 [K11156; EC 2.3.1.75, 2.3.1.76]
SCARB1 (126930631): scavenger receptor class B member 1 isoform X1 [K13885]
PNLIP (126962115): pancreatic triacylglycerol lipase [K14073; EC 3.1.1.3]
SLC5A6 (126933733): sodium-dependent multivitamin transporter isoform X1 [K14386]
APOB (126934124): apolipoprotein B-100 [K14462]
126934744: putative N-acetylated-alpha-linked acidic dipeptidase isoform X1 [K14592; EC 3.4.17.21]
SLC19A1 (126951503): reduced folate transporter [K14609]
SLC19A3 (126932865): thiamine transporter 2 isoform X1 [K14610]
SLC19A2 (126950749): thiamine transporter 1 isoform X1 [K14610]
SLC23A1 (126957309): solute carrier family 23 member 1 isoform X1 [K14611]
SLC46A1 (126938726): proton-coupled folate transporter [K14613]
CBLIF (126935541): gastric intrinsic factor [K14615]
CUBN (126963233): cubilin [K14616]
LMBRD1 (126953939): LMBR1 domain-containing protein 1 [K14617]
MMACHC (126960613): cyanocobalamin reductase (cyanide-eliminating) / alkylcobalamin dealkylase [K14618; EC 1.16.1.6, 2.5.1.151]
TCN2 (126963934): transcobalamin-2 [K14619]
SLC52A3 (126964228): solute carrier family 52, riboflavin transporter, member 3 [K14620]
PLB1 (126933846): LOW QUALITY PROTEIN: phospholipase B1, membrane-associated [K14621; EC 3.1.1.4, 3.1.1.5]
RBP2 (126948202): retinol binding protein 2 [K14622]
AMN (126959418): protein amnionless [K18259]
